Lipoprotein biosynthesis (signal peptide cleavage) in Cereibacter ovatus

Class: Protein modification. Proteins placed by automatic annotation (unreviewed entries).

Other members. Genes: lspA (SAMN05878503_10227, A0A285CL16)
